Aqcoe2G003200 targets
Aquilegia coerulea, PlantRegMap

Method: promoter scan with the factor's binding motif, no further support

Genes with the motif in their promoter (186):
Aqcoe7G123600, Aqcoe5G151700, Aqcoe2G163600, Aqcoe2G233400, Aqcoe1G122200, Aqcoe3G369800, Aqcoe2G384100, Aqcoe3G441300, Aqcoe4G141400, Aqcoe4G042900, Aqcoe5G450600, Aqcoe4G222600, Aqcoe3G030900, Aqcoe1G425500, Aqcoe5G170100, Aqcoe1G420300, Aqcoe1G115600, Aqcoe5G458200, Aqcoe1G246700, Aqcoe4G187000, Aqcoe1G458700, Aqcoe5G285200, Aqcoe2G160500, Aqcoe2G084500, Aqcoe1G219400,
Aqcoe3G213900, Aqcoe4G156000, Aqcoe1G044900, Aqcoe3G370600, Aqcoe2G192400, Aqcoe2G279900, Aqcoe6G017900, Aqcoe7G391400, Aqcoe1G443700, Aqcoe3G232600, Aqcoe7G358000, Aqcoe4G195500, Aqcoe5G195200, Aqcoe5G002200, Aqcoe7G294800, Aqcoe6G161500, Aqcoe4G239800, Aqcoe7G253300, Aqcoe1586s0001, Aqcoe7G227600, Aqcoe5G390200, Aqcoe1G424000, Aqcoe5G136900, Aqcoe2G413300, Aqcoe2G003600,
Aqcoe2G343700, Aqcoe5G136400, Aqcoe3G277100, Aqcoe3G027300, Aqcoe1G413100, Aqcoe0016s0004, Aqcoe2G287200, Aqcoe1G427900, Aqcoe5G121800, Aqcoe4G071100, Aqcoe7G435200, Aqcoe7G045000, Aqcoe3G369700, Aqcoe2G398400, Aqcoe7G307600, Aqcoe2G337800, Aqcoe5G327400, Aqcoe5G229600, Aqcoe1G318000, Aqcoe4G310800, Aqcoe5G254900, Aqcoe4G107500, Aqcoe1G249200, Aqcoe6G030800, Aqcoe1G309100,
Aqcoe6G286100, Aqcoe1G485400, Aqcoe2G034300, Aqcoe2G070300, Aqcoe3G329900, Aqcoe1G125900, Aqcoe5G316600, Aqcoe7G158500, Aqcoe7G399500, Aqcoe7G372900, Aqcoe2G379500, Aqcoe2G344600, Aqcoe2G365100, Aqcoe3G049200, Aqcoe1G468900, Aqcoe4G289500, Aqcoe2G170100, Aqcoe6G139200, Aqcoe2G099000, Aqcoe1G395200, Aqcoe1G343400, Aqcoe1G216400, Aqcoe0088s0001, Aqcoe1G151500, Aqcoe6G280900,
Aqcoe7G053500, Aqcoe2G075400, Aqcoe1G020000, Aqcoe5G246400, Aqcoe6G175100, Aqcoe4G190400, Aqcoe6G016100, Aqcoe6G006300, Aqcoe3G286700, Aqcoe5G072600, Aqcoe2G165300, Aqcoe3G107600, Aqcoe3G353800, Aqcoe7G318300, Aqcoe1G446100, Aqcoe2G261600, Aqcoe5G174000, Aqcoe2G180100, Aqcoe5G336100, Aqcoe6G225000, Aqcoe6G018100, Aqcoe6G247900, Aqcoe3G259100, Aqcoe5G058000, Aqcoe7G423600,
Aqcoe6G100000, Aqcoe4G005500, Aqcoe2G343800, Aqcoe4G047600, Aqcoe7G269100, Aqcoe3G170100, Aqcoe3G295200, Aqcoe5G282400, Aqcoe1G091400, Aqcoe6G053600, Aqcoe1G167800, Aqcoe1G025000, Aqcoe1G334200, Aqcoe1G033800, Aqcoe3G286600, Aqcoe1G493800, Aqcoe5G422600, Aqcoe3G251700, Aqcoe5G267500, Aqcoe1G443800, Aqcoe7G024800, Aqcoe5G469400, Aqcoe1G409200, Aqcoe2G191300, Aqcoe6G034300,
Aqcoe2G116400, Aqcoe5G006300, Aqcoe7G388200, Aqcoe7G053700, Aqcoe3G377500, Aqcoe7G271400, Aqcoe1G413000, Aqcoe6G059100, Aqcoe2G224100, Aqcoe2G425900, Aqcoe7G402300, Aqcoe2G291800, Aqcoe2G420200, Aqcoe7G029500, Aqcoe2G063500, Aqcoe3G339900, Aqcoe1G141300, Aqcoe3G064700, Aqcoe7G304100, Aqcoe6G081700, Aqcoe3G109300, Aqcoe2G116200, Aqcoe5G314500, Aqcoe2G180200, Aqcoe1G212500,
Aqcoe4G054400, Aqcoe2G012200, Aqcoe1G246000, Aqcoe7G227700, Aqcoe2G390800, Aqcoe5G358900, Aqcoe5G323400, Aqcoe2G318900, Aqcoe6G134000, Aqcoe1G115500, Aqcoe6G154900
